CMP-KDO biosynthesis II (from D-arabinose 5-phosphate)

Organism: Zea mays CML52
Source: MaizeGDB_E2P2_CML52 E2P2 pathway table (computationally predicted pathway/genome database)

Identifier: PWY-5111
Synonyms: CMP-3-deoxy-D-manno-octulosonate biosynthesis
Pathway class: CMP-sugar Biosynthesis; CMP-3-deoxy-D-manno-octulosonate Biosynthesis
Linked pathways: CMP-3-deoxy-β-D-manno-octulosonate -> Kdo transfer to lipid IVA I
Evidence in the reference record: experimental
References: PMID 12754267, 12970500, 15070398, 11050325

Summary (from the reference record of this pathway):
General Information: The acid sugar 3-deoxy-α-D-manno-2-octulosonate (KDO), in addition to being an important component of the lipopolysaccharides of Gram-negative bacteria, is also a component of the rhamnogalacturonan II (RGII) pectin fraction of the primary cell walls of most higher plants, including dicots, monocots and gymnosperms [PMID 7958328, 9779594]. To date, the specific contribution of KDO to RGII function, as well as the pathway leading to the synthesis, activation and incorporation of KDO into this polysaccharide remain largely unknown. In order to be incorporated into cell wall polymers, KDO requires to be activated; free KDO cannot be directly incorporated. This activation occurs through the unusual coupling of KDO to the monophosphonucleotide CMP, rather than to the more common diphosphonucleotides [PMID 11050325]. Enzymatic steps: The first two steps of this pathway deal with the formation of KDO from aldehydo-D-arabinose 5-phosphate. The first reaction is catalyzed by a family of genes called KDOPS (3-deoxy-D-manno-octulosonate-8-phosphate synthase). The bacterial KDOPSs are grouped in two classes: Class I and Class II. It has been proposed that the plant KDOPSs belong to a third class (stable against thermal denaturation, dimeric and non-metallo-enzymes) [PMID 15070398]. No plant enzymes have yet been shown to catalyze reaction EC 3.1.3.45 [PMID 15070398]. The last step of the pathway corresponds to the activation step of KDO. This step is catalyzed by a 3-deoxy-manno-octulosonate cytidylyltransferase called CMP-3-deoxy-D-manno-2-octulosonate synthetase (CKS). To date the only characterized representative of plant CKSs is the maize ZmCKS [PMID 10829033]. Note on this pathway variant: This pathway is almost identical to its variant CMP-3-deoxy-D-manno-octulosonate biosynthesis. The difference lies in the first step. Indeed, in plants (represented in this pathway), the origin of aldehydo-D-arabinose 5-phosphate is unknown and it was therefore judged inappropriate to include the isomerisation step of D-ribulose 5-phosphate into aldehydo-D-arabinose 5-phosphate in this pathways. This conversion, however, has not been disproved; but remains to be ascertained in plants.

Steps:
1. D-arabinofuranose 5-phosphate + H2O + phosphoenolpyruvate => 3-deoxy-D-manno-octulosonate 8-phosphate + phosphate (EC 2.5.1.55; KDO-8PSYNTH-RXN)
   enzyme: 3-deoxy-8-phosphooctulonate synthase, encoded by Zm00019ab131860
2. 3-deoxy-D-manno-octulosonate 8-phosphate + H2O => 3-deoxy-α-D-manno-2-octulosonate + phosphate (EC 3.1.3.45; KDO-8PPHOSPHAT-RXN)
   no enzyme is linked to this step in the database
3. 3-deoxy-α-D-manno-2-octulosonate + CTP => CMP-3-deoxy-β-D-manno-octulosonate + diphosphate (EC 2.7.7.38; CPM-KDOSYNTH-RXN)
   enzyme: 3-deoxy-manno-octulosonate cytidylyltransferase, encoded by Zm00019ab330950

Genes (2): Zm00019ab131860, Zm00019ab330950
